Organism: Tilletia indica. Proteins placed by automatic annotation (unreviewed entries).

Sub-pathway: AMP from IMP
Step 1 of 2: adenylosuccinate synthase (EC 6.3.4.4). Genes: A4X13_0g2139 (A0A177TN80)
  IMP + L-aspartate + GTP = N(6)-(1,2-dicarboxyethyl)-AMP + GDP + phosphate + 2 H(+) [RHEA:15753]
Step 2 of 2: adenylosuccinate lyase (EC 4.3.2.2). Genes: A4X13_0g5565 (A0A177TSP3)
  N(6)-(1,2-dicarboxyethyl)-AMP = fumarate + AMP [RHEA:16853]
  (2S)-2-[5-amino-1-(5-phospho-beta-D-ribosyl)imidazole-4-carboxamido]succinate = 5-amino-1-(5-phospho-beta-D-ribosyl)imidazole-4-carboxamide + fumarate [RHEA:23920]

Pathway: AMP biosynthesis via de novo pathway (purine metabolism) in Tilletia indica.
